Organism: Daucus carota
Source: MapMan bin assignment (PLAZA 5.0)

Genes assigned to this bin (1):
- DCAR_013558

MapMan bin: Protein translocation > mitochondrion > inner mitochondrion membrane TIM translocation system > component B14-7
Identifier: 23.2.3.8
Parent bin: Protein translocation > mitochondrion > inner mitochondrion membrane TIM translocation system
